ABC transporters - Pedobacter heparinus
KEGG pathway phe02010
Organism: Pedobacter heparinus (Prokaryotes > Bacteria > Bacteroidota > Pedobacter)
The steps and any description are KEGG's general ones. This genome's genes are matched to them by orthology.
Class: Environmental Information Processing > Membrane transport

The ATP-binding cassette (ABC) transporters form one of the largest known protein families, and are widespread in bacteria, archaea, and eukaryotes. They couple ATP hydrolysis to active transport of a wide variety of substrates such as ions, sugars, lipids, sterols, peptides, proteins, and drugs. The structure of a prokaryotic ABC transporter usually consists of three components; typically two integral membrane proteins each having six transmembrane segments, two peripheral proteins that bind and hydrolyze ATP, and a periplasmic (or lipoprotein) substrate-binding protein. Many of the genes for the three components form operons as in fact observed in many bacterial and archaeal genomes. On the other hand, in a typical eukaryotic ABC transporter, the membrane spanning protein and the ATP-binding protein are fused, forming a multi-domain protein with the membrane-spanning domain (MSD) and the nucleotide-binding domain (NBD).

## Interactions and regulation (reference wiring, genes placed by orthology)
- Key: -> activation, -| inhibition, => induced expression, =| repressed expression, --- binding, -+- dissociation, ..> indirect effect, -/- lost interaction, ... state change.
- Lipopolysaccharide is linked to the complex of Phep_2026 [wzt]/Phep_3895 [wzt] + Phep_3894 [wzm]/Phep_2027 [wzm] (relation type not given)
- Molybdate is linked to Phep_3423 [modF] (relation type not given)
- Lipoprotein is linked to the complex of Phep_3012 [lolD] + Phep_4154 [lolC_E_F]/Phep_1225 [lolC_E_F] (relation type not given)
- Lipopolysaccharide is linked to the complex of Phep_3684 [lptB] + Phep_1429 [lptG] + Phep_3562 [lptF] (relation type not given)
- Heme is linked to the complex of Phep_3222 [ccmB] + Phep_3221 [ccmC] (relation type not given)
- Phospholipid is linked to the complex of Phep_3462 [mlaF]/Phep_0796 [mlaF] + Phep_3461 [mlaE]/Phep_0797 [mlaE] + Phep_0795 [mlaD]/Phep_1867 [mlaD] (relation type not given)
- AI-2/D-Ribose/D-Xylose is linked to the complex of Phep_2803 [rbsA]/Phep_3766 [rbsA] + Phep_3765 [rbsC]/Phep_2804 [rbsC] + Phep_3767 [rbsB]/Phep_2801 [rbsB] (relation type not given)

## Genes
- Phep_3423: ABC transporter related [K05776]
- Phep_0795: Mammalian cell entry related domain protein [K02067]
- Phep_1867: Mammalian cell entry related domain protein [K02067]
- Phep_3461: protein of unknown function DUF140 [K02066]
- Phep_0797: protein of unknown function DUF140 [K02066]
- Phep_3462: ABC transporter related [K02065]
- Phep_0796: ABC transporter related [K02065]
- Phep_3767: periplasmic binding protein/LacI transcriptional regulator [K10439]
- Phep_2801: periplasmic binding protein/LacI transcriptional regulator [K10439]
- Phep_3765: inner-membrane translocator [K10440]
- Phep_2804: inner-membrane translocator [K10440]
- Phep_2803: ABC transporter related [K10441; EC 7.5.2.7]
- Phep_3766: ABC transporter related [K10441; EC 7.5.2.7]
- Phep_3894: ABC-2 type transporter [K09690]
- Phep_2027: ABC-2 type transporter [K09690]
- Phep_2026: ABC transporter related [K09691; EC 7.5.2.14]
- Phep_3895: ABC transporter related [K09691; EC 7.5.2.14]
- Phep_4154: protein of unknown function DUF214 [K09808]
- Phep_1225: protein of unknown function DUF214 [K09808]
- Phep_3012: ABC transporter related [K09810; EC 7.6.2.-]
- Phep_3221: cytochrome c assembly protein [K02195]
- Phep_3222: cytochrome c-type biogenesis protein CcmB [K02194]
- Phep_3562: permease YjgP/YjgQ family protein [K07091]
- Phep_1429: permease YjgP/YjgQ family protein [K11720]
- Phep_3684: ABC transporter related [K06861; EC 7.5.2.5]
- Phep_3544: protein of unknown function DUF214 [K09811]
- Phep_3207: ABC transporter related [K09812]
- Phep_0152: ABC transporter related [K11085; EC 7.5.2.6]
- Phep_1399: ABC transporter related [K18889]
- Phep_0669: ABC transporter related [K18890]
- Phep_3347: ABC-type bacteriocin transporter [K20344]
